Heme O biosynthesis in Gloeocapsopsis dulcis AAB1 = 1H9

Class: Porphyrin-containing compound metabolism. Proteins placed by automatic annotation (unreviewed entries).

Sub-pathway: heme O from protoheme
Step 1 of 1: heme o synthase (EC 2.5.1.141). Genes: ctaB (BWI75_21300, A0A6N8G3F4)
  heme b + (2E,6E)-farnesyl diphosphate + H2O = Fe(II)-heme o + diphosphate [RHEA:28070]
